Organism: Oryza rufipogon

Inferred computationally, by protein orthology, from the curated rice pathway; names of forms and residue numbers follow that pathway's proteins.

Steps, following the curated links (steps without a link are placed after those that make their inputs):

Reaction 1: Tryptophan aminotransferase
Equation: 2OG + L-Trp → L-Glu + indole-3-pyruvate
Compartment: cytosol
Enzyme or catalyst: Tryptophan aminotransferase, L-tryptophan:2-oxoglutarate transaminase activity (EC 2.6.1.27)
Where:
  2OG = 2-oxoglutarate(2-)
  L-Trp = L-tryptophan zwitterion
  L-Glu = L-glutamate(1-)
  indole-3-pyruvate = 3-(indol-3-yl)pyruvic acid
  Tryptophan aminotransferase = any of ORUFI05G04970, ORUFI01G04690
Leads to: step 2

Reaction 2: Indole-3-pyruvate decarboxylase
Equation: indole-3-pyruvate → CO2 + indole acetaldehyde
Compartment: cytosol
Enzyme or catalyst: Indole-3-pyruvic acid decarboxylase, indolepyruvate decarboxylase activity (EC 4.1.1.74)
Where:
  indole acetaldehyde = indol-3-ylacetaldehyde
  Indole-3-pyruvic acid decarboxylase = any of ORUFI07G28260, ORUFI01G04060, ORUFI03G14280, ORUFI05G21030
Leads to: step 8

Reaction 3: indole-3-pyruvate+O2+NADPH+H+->indole-3-acetate+CO2+NADP++H2O
Equation: indole-3-pyruvate + O2 + NADPH + H+ → IAA + CO2 + NADP+ + H2O
Compartment: cytosol
Where:
  IAA = indole-3-acetic acid

Reaction 4: Aromatic-L-amino-acid decarboxylase
Equation: L-Trp → CO2 + tryptamine
Compartment: cytosol
Enzyme or catalyst: Tryptophan decarboxylase, aromatic-L-amino-acid decarboxylase activity (EC 4.1.1.28)
Where:
  Tryptophan decarboxylase = any of ORUFI08G02790, ORUFI05G23720, ORUFI01G35630, ORUFI10G08730, ORUFI10G09500, ORUFI08G02770, ORUFI07G12530
Leads to: step 5, step 6
Leads on, in another pathway, to: Strictosidine synthase

Reaction 5: tryptamine+H2O+O2->ammonia+indole acetaldehyde+H2O2
Equation: tryptamine + H2O + O2 → NH3 + indole acetaldehyde + H2O2
Compartment: cytosol
Enzyme or catalyst: Amine oxidase, primary methylamine oxidase activity (EC 1.4.3.21)
Where:
  Amine oxidase = any of ORUFI06G14500, ORUFI06G14510, ORUFI07G20170
Leads to: step 8

Reaction 6: tryptamine+O2+NADPH->N-hydroxyl-tryptamine+H2O+NADP+
Equation: tryptamine + O2 + NADPH + H+ → N-hydroxyl-tryptamine + H2O + NADP+
Compartment: cytosol
Enzyme or catalyst: YUCCA like, oxidoreductase activity, acting on paired donors, with incorporation or reduction of molecular oxygen, NAD(P)H as one donor, and incorporation of one atom of oxygen (EC 1.14.13)
Where:
  YUCCA like = any of ORUFI01G27360, ORUFI01G33000, ORUFI05G24980

Reaction 7: L-tryptophan+NADPH+O2->indole-3-acetaldoxime+CO2+NADP++H2O
Equation: L-Trp + NADPH + H+ + O2 → indole-3-acetaldoxime + CO2 + NADP+ + H2O
Compartment: cytosol
Enzyme or catalyst: Tryptophan monooxygenase, tryptophan N-monooxygenase activity (EC 1.14.14.156)
Where:
  indole-3-acetaldoxime = indol-3-ylacetaldehyde oxime
  Tryptophan monooxygenase = any of ORUFI04G03330, ORUFI04G03280, ORUFI03G24250
Leads to: step 8

Reaction 8: Indole-3-acetaldehyde oxidase
Equation: indole acetaldehyde + O2 + H2O → IAA + H2O2
Compartment: cytosol
Enzyme or catalyst: Indole-3-acetaldehyde oxidase, indole-3-acetaldehyde oxidase activity (EC 1.2.3.7)
Where:
  Indole-3-acetaldehyde oxidase = any of ORUFI07G10370, ORUFI10G01850, ORUFI03G38460, ORUFI03G38470

Reaction 9: indole-3-acetonitrile+H2O->ammonia+indole-3-acetate
Equation: indole-3-acetonitrile + H2O → NH3 + IAA
Compartment: cytosol
Enzyme or catalyst: Indole-3-acetonitrile nitrilase, nitrilase activity (EC 3.5.5.1)
Where:
  Indole-3-acetonitrile nitrilase = any of ORUFI02G26570, ORUFI02G26580

Members (28): ORUFI01G04060, ORUFI01G04690, ORUFI01G27360, ORUFI01G33000, ORUFI01G35630, ORUFI02G26570, ORUFI02G26580, ORUFI03G14280, ORUFI03G24250, ORUFI03G38460, ORUFI03G38470, ORUFI04G03280, ORUFI04G03330, ORUFI05G04970, ORUFI05G21030, ORUFI05G23720, ORUFI05G24980, ORUFI06G14500, ORUFI06G14510, ORUFI07G10370, ORUFI07G12530, ORUFI07G20170, ORUFI07G28260, ORUFI08G02770, ORUFI08G02790, ORUFI10G01850, ORUFI10G08730, ORUFI10G09500

Name of the pathway: IAA biosynthesis I
Plant Reactome R-ORU-1119486; GO: obsolete indoleacetic acid biosynthetic process via tryptophan (GO:0009848)

Parent pathway: Hormone signaling, transport, and metabolism